L-lysine biosynthesis via DAP pathway in Halomonas halmophila

Class: Amino-acid biosynthesis. Proteins placed by automatic annotation (unreviewed entries).

Sub-pathway: (S)-tetrahydrodipicolinate from L-aspartate
Step 1 of 4: aspartate kinase (EC 2.7.2.4). Genes: lysC (HHA01_00700, A0A4Y4EVD4)
  L-aspartate + ATP = 4-phospho-L-aspartate + ADP [RHEA:23776]
Step 2 of 4: aspartate-semialdehyde dehydrogenase (EC 1.2.1.11). Genes: asd-1 (HHA01_08570, A0A4Y4F2R5)
  L-aspartate 4-semialdehyde + phosphate + NADP(+) = 4-phospho-L-aspartate + NADPH + H(+) [RHEA:24284]
Step 3 of 4: 4-hydroxy-tetrahydrodipicolinate synthase (EC 4.3.3.7). Genes: HHA01_21640 (A0A4Y4F155), dapA (HHA01_02150, A0A4Y4F270)
  L-aspartate 4-semialdehyde + pyruvate = (2S,4S)-4-hydroxy-2,3,4,5-tetrahydrodipicolinate + H2O + H(+) [RHEA:34171]
Step 4 of 4: 4-hydroxy-tetrahydrodipicolinate reductase (EC 1.17.1.8). Genes: dapB (HHA01_20960, A0A4Y4EZ61)
  (S)-2,3,4,5-tetrahydrodipicolinate + NAD(+) + H2O = (2S,4S)-4-hydroxy-2,3,4,5-tetrahydrodipicolinate + NADH + H(+) [RHEA:35323]
  (S)-2,3,4,5-tetrahydrodipicolinate + NADP(+) + H2O = (2S,4S)-4-hydroxy-2,3,4,5-tetrahydrodipicolinate + NADPH + H(+) [RHEA:35331]

Sub-pathway: LL-2,6-diaminopimelate from (S)-tetrahydrodipicolinate (succinylase route)
Step 1 of 3: 2,3,4,5-tetrahydropyridine-2,6-dicarboxylate N-succinyltransferase (EC 2.3.1.117). Genes: dapD (HHA01_00030, A0A4Y4EV60)
  (S)-2,3,4,5-tetrahydrodipicolinate + succinyl-CoA + H2O = (S)-2-succinylamino-6-oxoheptanedioate + CoA [RHEA:17325]
Step 3 of 3: succinyl-diaminopimelate desuccinylase (EC 3.5.1.18). Genes: dapE (HHA01_00020, A0A4Y4EXL3)
  N-succinyl-(2S,6S)-2,6-diaminopimelate + H2O = (2S,6S)-2,6-diaminopimelate + succinate [RHEA:22608]

Sub-pathway: DL-2,6-diaminopimelate from LL-2,6-diaminopimelate
Step 1 of 1: diaminopimelate epimerase (EC 5.1.1.7). Genes: dapF (HHA01_26460, A0A4Y4F0Q8)
  (2S,6S)-2,6-diaminopimelate = meso-2,6-diaminopimelate [RHEA:15393]

Sub-pathway: L-lysine from DL-2,6-diaminopimelate
Step 1 of 1: diaminopimelate decarboxylase (EC 4.1.1.20). Genes: lysA (HHA01_26450, A0A4Y4F984)
  meso-2,6-diaminopimelate + H(+) = L-lysine + CO2 [RHEA:15101]
